GMP biosynthesis in Posidoniimonas corsicana

Class: Purine metabolism. Proteins placed by automatic annotation (unreviewed entries).

Sub-pathway: GMP from XMP (L-Gln route)
Step 1 of 1: GMP synthase (glutamine-hydrolyzing) (EC 6.3.5.2). Genes: guaA_2 (KOR34_39130, A0A5C5V8B1)
  XMP + L-glutamine + ATP + H2O = GMP + L-glutamate + AMP + diphosphate + 2 H(+) [RHEA:11680]
